EMBL GEMs Wenyingzhuangia marina DSM 100572: Oxidative Phosphorylation
Organism: Wenyingzhuangia marina DSM 100572
5 reactions and 10 genes.
The model file names no subsystems; reactions are grouped by the subsystem or pathway that their identifiers have in BiGG, VMH, KEGG or MetaCyc, so a group may be only a fragment of its pathway.

1. Glucose dehydrogenase (ubiquinone-8 as acceptor) (periplasm)
   Ubiquinone-8 [cytosol] + D-Glucose [periplasm] + H2O [periplasm] → Ubiquinol-8 [cytosol] + D-Gluconate [periplasm] + H+ [periplasm]
   Genes: WP_073122532.1

2. L-Lactate dehydrogenase (ubiquinone), EC 1.1.2.3
   L-Lactate + Ubiquinone-8 → Pyruvate + Ubiquinol-8  (cytosol)
   Genes: WP_073118066.1

3. L-Lactate dehydrogenase (menaquinone), EC 1.1.2.3
   L-Lactate + Menaquinone 8 → Menaquinol 8 + Pyruvate  (cytosol)
   Genes: WP_073118066.1

4. Nitrite Reductase (NADH), EC 1.7.1.4
   5 H+ + 3 Nicotinamide adenine dinucleotide - reduced + Nitrite → 2 H2O + 3 Nicotinamide adenine dinucleotide + Ammonium  (cytosol)
   Genes: WP_073121866.1 and WP_073121868.1

5. Thioredoxin reductase (NADPH), EC 1.8.1.9
   H+ + Nicotinamide adenine dinucleotide phosphate - reduced + Oxidized thioredoxin → Nicotinamide adenine dinucleotide phosphate + Reduced thioredoxin  (cytosol)
   Genes: WP_073117656.1 or WP_073118019.1 or WP_073120374.1 or WP_073120608.1 or WP_073121884.1 or (WP_073118019.1 and WP_073120374.1) or (WP_073120374.1 and WP_073120423.1)